EMBL GEMs Hyphomonas polymorpha PS728, a genome-scale metabolic model of Hyphomonas polymorpha PS728: subsystems with one or two reactions
The model file names no subsystems; reactions are grouped by the subsystem or pathway that their identifiers have in BiGG, VMH, KEGG or MetaCyc, so a group may be only a fragment of its pathway.

Benzoate degradation
- CoA + 3-Oxoadipyl-CoA → Acetyl-CoA + Succinyl-CoA in the cytosol. 3-oxoadipyl-CoA thiolase (EC 2.3.1.174), encoded by WP_035595008.1 or WP_035599610.1.

Urea cycle and metabolism of amino groups
- 4-Aminobutanal + H2O + NADP+ → 4-Aminobutanoate + 2 H+ + NADPH in the cytosol. 4-Aminobutyraldehyde:NAD+ oxidoreductase (EC 1.2.1.3), encoded by WP_035596423.1.

Aminosugars metabolism
- N-Acetyl-D-glucosamine 6-phosphate ⇌ N-Acetyl-D-glucosamine 1-phosphate in the cytosol. Phosphoacetylglucosamine mutase (EC 5.4.2.3), no gene assigned.

Propanoate metabolism
- ATP + CoA + Propionate (n-C3:0) → AMP + Propanoyl-CoA + Diphosphate in the cytosol. Acetyl-CoA synthase (propionate) (EC 6.2.1.17), encoded by WP_035595423.1 or WP_084324156.1.

Nucleotide Metabolism
- AMP + Inorganic triphosphate ⇌ ADP + Diphosphate in the cytosol. Adenylate kinase (Inorganic triphosphate) (EC 2.7.4.3), encoded by WP_035593032.1.
- ATP + Ammonium + UTP → ADP + CTP + 2 H+ + Phosphate in the cytosol. CTP synthase  NH3 (EC 6.3.4.2), encoded by WP_035599920.1.

Nucleotides
- DAMP + DATP ⇌ 2 DADP in the cytosol. Adenylate kinase (d form), encoded by WP_035593032.1.
- ATP + H+ + Sulfate → Adenosine 5'-phosphosulfate + Diphosphate in the cytosol. Sulfate adenylyltransferase (EC 2.7.7.4), encoded by WP_035593443.1 and WP_035602505.1.

Coenzymes and prosthetic groups
- 5-amino-1-(5-phospho-D-ribosyl)imidazole + H2O → 4-Amino-5-hydroxymethyl-2-methylpyrimidine + Glycolaldehyde + 0.5 O2 + Phosphate in the cytosol. 4 amino 5 hydroxymethyl 2 methylpyrimidine synthetase, encoded by WP_035600335.1.

Purine metabolism (De novo)
- 5-amino-1-(5-phospho-D-ribosyl)imidazole + ATP + CO2 + H2O → 5-amino-1-(5-phospho-D-ribosyl)imidazole-4-carboxylate + ADP + 2 H+ + Phosphate in the cytosol. Phosphoribosylaminoimidazole carboxylase  ATP dependent, encoded by WP_035597470.1 and WP_035597473.1.

TCA cycle
- NAD+ + Dihydrolipoamide → H+ + NADH + Lipoamide in the cytosol. Pyruvate dehydrogenase (dihydrolipoamide dehydrogenase) reversible (EC 1.8.1.4), encoded by WP_035595930.1 or WP_035600466.1.
- 2-Oxoglutarate + H+ + Lipoamide ⇌ CO2 + S Succinyldihydrolipoamide in the cytosol. Oxoglutarate dehydrogenase (lipoamide) (EC 1.2.4.2), encoded by WP_035598973.1.

Stickland Reaction
- 2-Oxoglutarate + D-Alanine ⇌ D-Glutamate + Pyruvate in the cytosol. D-alanine transaminase (EC 2.6.1.21), encoded by WP_035594980.1.

Glycerolipid metabolism
- D-Glyceraldehyde + H+ + NADPH → Glycerol + NADP+ in the cytosol. Alcohol dehydrogenase  glycerol  NADP (EC 1.1.1.72), encoded by WP_035596200.1 or WP_035600823.1.
- D-Glyceraldehyde + H2O + NAD+ → (R)-Glycerate + 2 H+ + NADH in the cytosol. D-Glyceraldehyde dehydrogenase (EC 1.2.1.3), encoded by WP_035594623.1 or WP_035596423.1.

Redox Metabolism
- Formaldehyde + H2O + NAD+ → Formate + 2 H+ + NADH in the cytosol. Aldehyde dehydrogenase  formaldehyde  NAD (EC 1.2.1.46), encoded by WP_035594623.1 or WP_035597512.1 or WP_035598284.1.

Ubiquinone Biosynthesis
- 2-Demethylmenaquinone 8 + S-Adenosyl-L-methionine + H+ → S-Adenosyl-L-homocysteine + Menaquinol 8 in the cytosol. S-adenosylmethione:2-demthylmenaquinone methyltransferase (menaquinone 8), encoded by WP_035601183.1.

Alternate Carbon and Nitrogen source, Amines and Polyamines Metabolism
- Betaine aldehyde + H2O + NADP+ → Glycine betaine + 2 H+ + NADPH in the cytosol. Betaine-aldehyde dehydrogenase (EC 1.2.1.8), no gene assigned.
- H2O + Choline sulfate → Choline + H+ + Sulfate in the cytosol. CHOLINE-SULFATASE-RXN (EC 3.1.6.6), encoded by WP_035595555.1.

Starch and sucrose metabolism
- H2O + Cellobiose → 2 D-Glucose in the cytosol. Beta-glucosidase (EC 3.2.1.74), encoded by WP_084324225.1.
- H2O + Maltose → 2 D-Glucose in the cytosol. Alpha glucosidase (EC 3.2.1.20), encoded by WP_035600039.1.

Cellulose Metabolism
- 2 H2O + Cellulose (n=6 repeating units) → 3 Cellobiose in the cytosol. Celluase, no gene assigned.

Membrane bioenergetics
- 4 H+ [cytosol] + 0.5 O2 [cytosol] + Menaquinol 7 [cytosol] → H2O [cytosol] + 4 H+ [extracellular space] + Menaquinone 7 [cytosol]. Menauinol oxidase  72 protons, no gene assigned.
- H+ + NADH + Menaquinone 7 → NAD+ + Menaquinol 7 in the cytosol. NADH dehydrogenase  Menaquinone 7  no proton, encoded by WP_035594710.1.

Secondary transporters
- 2-Dehydro-3-deoxy-D-gluconate [extracellular space] + H+ [extracellular space] ⇌ 2-Dehydro-3-deoxy-D-gluconate [cytosol] + H+ [cytosol]. 2-dehydro-3-deoxy-D-gluconate transport via proton symport, reversible, no gene assigned.
- H+ [extracellular space] + D-Sorbitol [extracellular space] → H+ [cytosol] + D-Sorbitol [cytosol]. D sorbitol transport in via proton symport, encoded by WP_035599781.1.

Purine metabolism
- ATP + Deoxyguanosine → ADP + DGMP + H+ in the cytosol. Deoxyguanosine kinase (EC 2.7.1.113, 2.7.1.145, 2.7.1.74), no gene assigned.
- Guanosine + H2O → Guanine + D-Ribose in the cytosol. Gnnuc (EC 3.2.2.8), encoded by WP_051612674.1.

Folate biosynthesis
- Dihydroneopterin → Glycolaldehyde + 2 Amino 4 hydroxy 6 hydroxymethyl 7 8 dihydropteridine in the cytosol. Dihydroneopterin aldolase, encoded by WP_035596753.1.
- Chorismate + Ammonium → 4-amino-4-deoxychorismate + H2O in the cytosol. PABB (EC 2.6.1.85), encoded by WP_051612429.1.

Riboflavin metabolism
- GTP + 3 H2O → Formate + 2 H+ + Diphosphate + 2 5 Diamino 6 hydroxy 4 5 phosphoribosylamino pyrimidine in the cytosol. GTP cyclohydrolase II, encoded by WP_035599330.1.
- H+ + H2O + 2 5 Diamino 6 hydroxy 4 5 phosphoribosylamino pyrimidine → 5-Amino-6-(5'-phosphoribosylamino)uracil + Ammonium in the cytosol. Diaminohydroxyphosphoribosylaminopyrimidine deaminase, encoded by WP_035597263.1 or WP_035599325.1.

Photosynthesis
- H+ + NADP+ + 2 Reduced ferredoxin ⇌ NADPH + 2 Oxidized ferredoxin in the cytosol. Ferredoxin---NADP+ reductase (EC 1.18.1.2), no gene assigned.
- H+ + NADPH + 0.5 O2 → H2O + NADP+ in the cytosol. Mehler reaction (EC 1.6.3.2), encoded by WP_051612437.1.

Galactose metabolism
- Alpha-D-Galactose 1-phosphate + H+ + UTP ⇌ Diphosphate + UDPgalactose in the cytosol. Galactose 1 phosphate uridylyltransferase (EC 2.7.7.64), no gene assigned.

Membrane Metabolism
- 5 L Glutamyl L alanine → L-Alanine + 5-Oxoproline in the cytosol. GGLUCT2, no gene assigned.

Glucan Metabolism
- 3 H2O + Beta-1,3/1,4-glucan (Barley, n=4, Glc beta1->3,4 Glc) → 4 D-Glucose in the cytosol. Glucan hydrolysis by beta-1,4- and beta-1,3 glucosidase, encoded by WP_051612618.1 or WP_084324225.1.
- 5 H2O + Beta-1,3/1,4-glucan (Barley, n=6, Glc beta1->3,4 Glc) → 6 D-Glucose in the cytosol. Glucan hydrolysis by beta-1,4- and beta-1,3 glucosidase, encoded by WP_051612618.1 or WP_084324225.1.

Glyoxylate and dicarboxylate metabolism
- Glyoxylate + H2O + NAD+ → 2 H+ + NADH + Oxalate in the cytosol. Glyoxylate oxidase, encoded by WP_035594623.1 or WP_035596423.1.

Glutathione metabolism
- 2 Reduced glutathione + Hydrogen peroxide → Oxidized glutathione + 2 H2O in the cytosol. Glutathione peridoxase (EC 1.11.1.9), encoded by WP_035601395.1.
- ATP + 2 H2O + 5-Oxoproline → ADP + L-Glutamate + H+ + Phosphate in the cytosol. 5-Oxoproline amidohydrolase (ATP-hydrolysing) (ir) (EC 3.5.2.9), no gene assigned.

Putative Transporters
- 3-hydroxycinnamic acid [extracellular space] + H+ [extracellular space] ⇌ 3-hydroxycinnamic acid [cytosol] + H+ [cytosol]. 3-hydroxycinnamic acid transport via proton symport, reversible, no gene assigned.
- 3-(3-hydroxy-phenyl)propionate [extracellular space] + H+ [extracellular space] ⇌ 3-(3-hydroxy-phenyl)propionate [cytosol] + H+ [cytosol]. 3-(3-hydroxyphenyl)propionate transport via proton symport, reversible, no gene assigned.

Terpenoid backbone biosynthesis
- Hydroxymethylglutaryl CoA → Acetoacetate + Acetyl-CoA in the cytosol. Hydroxymethylglutaryl-CoA lyase (EC 4.1.3.4), encoded by WP_035601058.1.

Channel-type facilitator
- Potassium [cytosol] + H+ [extracellular space] → H+ [cytosol] + Potassium [extracellular space]. Potassium transport out via proton antiport, encoded by WP_035593356.1 or WP_035593359.1 or WP_035593368.1.

Laminarine Metabolism
- H2O + Laminaribiose → 2 D-Glucose in the cytosol. Laminaribiase, encoded by WP_084324225.1.
- 14 H2O + Laminarin (n=30 repeat units, beta -1,3 glc) → 15 Laminaribiose in the extracellular space. Laminarinase (extracellular), encoded by WP_051612618.1.

Inositol phosphate metabolism
- D-Glucose 6-phosphate → 1D-myo-Inositol 1-phosphate in the cytosol. Myo Inositol 1 phosphate synthase (EC 5.5.1.4), no gene assigned.

1 2 Propanediol Catabolism
- CoA + NAD+ + Propanal ⇌ H+ + NADH + Propanoyl-CoA in the cytosol. Methylmalonate-semialdehyde dehydrogenase (propanol) (EC 1.2.1.87), encoded by WP_035595171.1.

Inositol Metabolism
- CoA + Malonate semialdehyde + NAD+ → Acetyl-CoA + CO2 + NADH in the cytosol. Methylmalonate-semialdehyde dehydrogenase (malonic semialdehyde) (EC 1.2.1.27), encoded by WP_035595171.1.

Other
- H+ + Ammonia ⇌ Ammonium in the cytosol. Ammomnium proton dissociation, spontaneous (no gene).

Biomass and maintenance functions
- ATP + H2O → ADP + H+ + Phosphate in the cytosol. Nucleoside-triphosphatase (ATP) (EC 3.6.4.9), encoded by WP_035596901.1 or WP_035597852.1 or WP_035600371.1.
- ATP + H2O → ADP + H+ + Phosphate in the cytosol. ATP maintenance requirement (EC 3.6.1.15, 3.6.1.3, 3.6.1.5), spontaneous (no gene).

Central Metabolism
- Acetoacetate + Succinyl-CoA → Acetoacetyl-CoA + Succinate in the cytosol. 3-oxoacid CoA-transferase (Succinyl-CoA: acetoacetate) (EC 2.8.3.5), encoded by WP_035594110.1 or WP_035594112.1 or WP_051612679.1 or (WP_035594110.1 and WP_035594112.1).
- ATP + Phosphate + Pyruvate → AMP + H+ + Phosphoenolpyruvate + Diphosphate in the cytosol. Pyruvate,phosphate dikinase. (EC 2.7.9.1), encoded by WP_035593274.1.

Photorespiration/Glyoxylate Degredation
- H+ + Oxalate → CO2 + Formate in the cytosol. Oxalate decarboxylase (EC 4.1.1.2), encoded by WP_035594765.1.

Gluconeogenesis
- H+ + Pyruvate + Lipoamide → CO2 + S-Acetyldihydrolipoamide in the cytosol. Pyruvate dehydrogenase (lipoamide) (EC 1.2.4.1), encoded by WP_035595930.1 or WP_035600233.1.
- CoA + S-Acetyldihydrolipoamide ⇌ Acetyl-CoA + Dihydrolipoamide in the cytosol. Pyruvate dehydrogenase (dihydrolipoamide) reversible (EC 2.3.1.12), no gene assigned.

Fatty Acid Metabolism
- H2O + Phosphatidylethanolamine (dihexadecanoyl, n-C16:0) → 2-Acyl-sn-glycero-3-phosphoethanolamine (n-C16:0) + H+ + Hexadecanoate (n-C16:0) in the cytosol. PLIPA1E160 (EC 3.1.1.32), no gene assigned.
- H2O + Phosphatidylethanolamine (dioctadecanoyl, n-C18:0) → 2-Acyl-sn-glycero-3-phosphoethanolamine (n-C18:0) + H+ + Octadecanoate (n-C18:0) in the cytosol. PLIPA1E180 (EC 3.1.1.32), no gene assigned.

Respiration
- ATP + Diphosphate → ADP + Inorganic triphosphate in the cytosol. Polyphosphate kinase, encoded by WP_035595961.1 or WP_084324127.1.
- ATP + Phosphate → ADP + Diphosphate in the cytosol. Polyphosphate kinase, encoded by WP_035595961.1.

Nucleotides and nucleic acids
- ATP + N2-Formyl-N1-(5-phospho-D-ribosyl)glycinamide + L-Glutamine + H2O → ADP + 2-(Formamido)-N1-(5-phospho-D-ribosyl)acetamidine + L-Glutamate + 2 H+ + Phosphate in the cytosol. Phosphoribosylformylglycinamidine synthase (EC 6.3.5.3), encoded by WP_035595989.1 and WP_035598585.1 and WP_051612392.1.
- 2 H2O + O2 + Urate → Allantoin + CO2 + Hydrogen peroxide in the cytosol. Uricase (EC 1.7.3.3), no gene assigned.

Vitamin B6 metabolism
- O2 + Pyridoxine → Hydrogen peroxide + Pyridoxal in the cytosol. Pyridoxine oxidase (EC 1.4.3.5), encoded by WP_035593731.1 or WP_035602261.1.

Pyridoxine Metabolism
- 2 Hydrogen peroxide + Pyridoxamine → 2 H2O + Ammonium + 0.5 O2 + Pyridoxal in the cytosol. Pyridoxal oxidase (EC 1.4.3.5), encoded by WP_035593731.1.

Oxidoreduction of electron transfer metabolites
- H+ + NADPH + Succinyl-CoA ⇌ CoA + NADP+ + Succinic semialdehyde in the cytosol. Succinyl-coA reductase (NADPH) (EC 1.2.1.76), encoded by WP_035601528.1.

SUCC transport
- ATP [cytosol] + H2O [cytosol] + Succinate [extracellular space] → ADP [cytosol] + H+ [cytosol] + Phosphate [cytosol] + Succinate [cytosol]. Succinate transport via ABC system, encoded by WP_051612216.1.

SUC transport
- ATP [cytosol] + H2O [cytosol] + Sucrose [extracellular space] → ADP [cytosol] + H+ [cytosol] + Phosphate [cytosol] + Sucrose [cytosol]. Sucrose transport in via ABC transport, no gene assigned.

Cofactor and Prosthetic Group Metabolism
- Hydrogen peroxide + Reduced thioredoxin → 2 H2O + Oxidized thioredoxin in the cytosol. Hydrogen peroxide reductase (thioredoxin) (EC 1.11.1.16), encoded by (WP_035594713.1 and WP_035599733.1) or (WP_035596276.1 and WP_035599733.1).

Pyrimidine metabolism
- ITP + Uridine → H+ + IDP + UMP in the cytosol. Uridine kinase (ITP:Uridine) (EC 2.7.1.48), no gene assigned.